Pathway: Chagas disease - Rattus norvegicus (rat)
KEGG pathway rno05142
Organism: Rattus norvegicus (rat) (Eukaryotes > Animals > Mammals > Rodents)
Genes are placed on KEGG's reference pathway by orthology. The organism may not use every step.
Class: Human Diseases > Infectious disease: parasitic

Trypanosoma cruzi is an intracellular protozoan parasite that causes Chagas disease, also called American trypanosomiasis. The parasite life cycle involves hematophagous reduviid bugs as vectors. Once parasites enter the host body, they invade diverse host cells including cardiomyocytes. Establishment of infection depends on various parasite molecules such as cruzipain, oligopeptidase B, and trans-sialidase that activate Ca2+ signaling. Internalized parasites escape from the parasitophorous vacuole using secreted pore-forming TcTOX molecule and replicate in the cytosol. Multiplied parasites eventually lyse infected host cells and are released in the circulation. During these events, the parasites manipulate host innate immunity and elicit cardiomyocyte hypertrophy. T lymphocyte responses are also disturbed.

Interactions and regulation
- Tlr4 indirectly activates Ticam1.
- Ticam1 indirectly induces expression of Ifnb1, Ccl5 and Ccl2/Ccl12.
- Ifng activates Ifngr1/Ifngr2.
- Ifngr1/Ifngr2 indirectly activates Nos2.
- Tnf activates Tnfrsf1a.
- Tnfrsf1a indirectly activates Nos2.
- The complex of Tlr6 + Tlr2 activates Myd88.
- Myd88 activates Irak4/Irak1.
- Myd88 indirectly activates Nos2.
- Irak4/Irak1 activates Traf6.
- Traf6 indirectly activates Map2k4 and Ikbkg/Chuk/Ikbkb.
- Traf6 indirectly activates Mapk1/Mapk3 and Mapk13 group (Mapk13, Mapk12, Mapk11, Mapk14) by phosphorylation.
- Map2k4 activates Mapk8/Mapk10/Mapk9 by phosphorylation.
- Mapk8/Mapk10/Mapk9 activates Jun/Fos by phosphorylation.
- Jun/Fos induces expression of Ifnb1, Ccl5, Ccl2/Ccl12, Tnf, Il12b/Il12a, Il6 and Ccl3.
- Mapk13 group activates Jun/Fos.
- Mapk13 group indirectly activates Ppp2r2a group (Ppp2r2a, Ppp2r2c, Ppp2r1a, Ppp2r2d, Ppp2ca, Ppp2cb, Ppp2r1b, Ppp2r2b).
- Ppp2r2a group inhibits Irak4/Irak1 by dephosphorylation.
- Mapk1/Mapk3 activates Jun/Fos.
- Ikbkg/Chuk/Ikbkb phosphorylates Nfkbia.
- Nfkbia dissociates from Rela/Nfkb1.
- Rela/Nfkb1 activates Ppp2r2a group.
- Rela/Nfkb1 induces expression of Il1b.
- Tlr9 activates Myd88.
- Calr inhibits C1qb/C1qa/C1qc.
- Il10 indirectly inhibits Nos2.
- Tgfb3/Tgfb1/Tgfb2 indirectly inhibits Nos2.
- Ace/Ace3 inhibits Kng2/Kng2l1/Kng1.
- Kng2/Kng2l1/Kng1 activates Bdkrb2.
- Bdkrb2 activates Gna14 group (Gna14, Gna11, Gnaq, Gna15).
- Gna14 group indirectly activates Plcb1 group (Plcb1, Plcb4, Plcb3, Plcb2).
- Gnai3 group (Gnai3, Gnai1, Gnao1, Gnai2) indirectly activates Plcb1 group.
- Gnal/Gnas indirectly activates Adcy1.
- Pik3ca group (Pik3ca, Pik3r1, Pik3r2, Pik3cd, Pik3r3, Pik3cb) activates Akt1/Akt2/Akt3 via Phosphatidylinositol-3,4,5-trisphosphate.
- Faslg activates Fas.
- Fas activates Fadd.
- Fadd activates Casp8.
- Fadd binds Cflar.
- Cflar inhibits Casp8.
- Tnfrsf1a indirectly activates Fadd.
- The complex of Tgfbr1 + Tgfbr2 activates Smad2 by phosphorylation.
- Smad2 induces expression of Serpine1.
- Fas indirectly activates Casp8.
- Casp8 indirectly activates Nfkbia.
- Rela/Nfkb1 induces expression of Il2.
- Cd247 group (Cd247, Cd3d, Cd3g, Cd3e) indirectly activates Casp8.

Genes
- 134484121: LOW QUALITY PROTEIN: phosphatidylinositol 4,5-bisphosphate 3-kinase catalytic subunit alpha isoform-like [K00922; EC 2.7.1.153]
- Pik3ca (170911): phosphatidylinositol 4,5-bisphosphate 3-kinase catalytic subunit alpha isoform [K00922; EC 2.7.1.153]
- Pik3cg (298947): phosphatidylinositol-4,5-bisphosphate 3-kinase catalytic subunit gamma isoform [K00922; EC 2.7.1.153]
- Pik3cd (366508): phosphatidylinositol 4,5-bisphosphate 3-kinase catalytic subunit delta isoform [K00922; EC 2.7.1.153]
- Pik3cb (85243): phosphatidylinositol 4,5-bisphosphate 3-kinase catalytic subunit beta isoform [K00922; EC 2.7.1.153]
- Ace (24310): angiotensin-converting enzyme precursor [K01283; EC 3.4.15.1]
- Ace3 (498012): angiotensin I converting enzyme (peptidyl-dipeptidase A) 3 precursor [K01283; EC 3.4.15.1]
- Fadd (266610): FAS-associated death domain protein [K02373]
- Nfkb1 (81736): nuclear factor NF-kappa-B p105 subunit [K02580]
- Pik3r1 (25513): phosphatidylinositol 3-kinase regulatory subunit alpha [K02649]
- Pik3r2 (29741): phosphatidylinositol 3-kinase regulatory subunit beta [K02649]
- Pik3r5 (497931): phosphoinositide 3-kinase regulatory subunit 5 [K02649]
- Pik3r3 (60664): phosphatidylinositol 3-kinase regulatory subunit gamma [K02649]
- Tnf (24835): tumor necrosis factor [K03156]
- Tnfrsf1a (25625): tumor necrosis factor receptor superfamily member 1A precursor [K03158]
- Traf6 (311245): TNF receptor-associated factor 6 [K03175; EC 2.3.2.27]
- Ppp2r1a (117281): serine/threonine-protein phosphatase 2A 65 kDa regulatory subunit A alpha isoform [K03456]
- Ppp2r1b (315648): serine/threonine-protein phosphatase 2A 65 kDa regulatory subunit A beta isoform [K03456]
- Kng2 (24903): T-kininogen 1 precursor [K03898]
- Kng2l1 (25087): kininogen-1 isoform 1 precursor [K03898]
- Kng1 (288001): T-kininogen 2 precursor [K03898]
- Bdkrb2 (25245): B2 bradykinin receptor isoform 2 [K03916]
- Serpine1 (24617): plasminogen activator inhibitor 1 precursor [K03982]
- C1qa (298566): complement C1q subcomponent subunit A precursor [K03986]
- C1qb (29687): complement C1q subcomponent subunit B precursor [K03987]
- C1qc (362634): complement C1q subcomponent subunit C precursor [K03988]
- C3 (24232): complement C3 precursor [K03990]
- Ppp2r2a (117104): serine/threonine-protein phosphatase 2A 55 kDa regulatory subunit B alpha isoform [K04354]
- Ppp2r2c (117256): serine/threonine-protein phosphatase 2A 55 kDa regulatory subunit B gamma isoform [K04354]
- Ppp2r2d (246255): serine/threonine-protein phosphatase 2A 55 kDa regulatory subunit B delta isoform [K04354]
- Ppp2r2b (60660): serine/threonine-protein phosphatase 2A 55 kDa regulatory subunit B beta isoform [K04354]
- Mapk1 (116590): mitogen-activated protein kinase 1 [K04371; EC 2.7.11.24]
- Mapk3 (50689): mitogen-activated protein kinase 3 [K04371; EC 2.7.11.24]
- Fos (314322): proto-oncogene c-Fos [K04379]
- Ppp2cal1 (100362453): serine/threonine-protein phosphatase 2A catalytic subunit alpha isoform-like [K04382; EC 3.1.3.16]
- Ppp2ca (24672): serine/threonine-protein phosphatase 2A catalytic subunit alpha isoform [K04382; EC 3.1.3.16]
- Ppp2cb (24673): serine/threonine-protein phosphatase 2A catalytic subunit beta isoform [K04382; EC 3.1.3.16]
- Tgfbr2 (81810): TGF-beta receptor type-2 precursor [K04388; EC 2.7.11.30]
- Faslg (25385): tumor necrosis factor ligand superfamily member 6 [K04389]
- Fas (246097): tumor necrosis factor receptor superfamily member 6 precursor [K04390]
- Casp8 (64044): caspase-8 [K04398; EC 3.4.22.61]
- Map2k4 (287398): dual specificity mitogen-activated protein kinase kinase 4 [K04430; EC 2.7.12.2]
- Mapk8 (116554): mitogen-activated protein kinase 8 [K04440; EC 2.7.11.24]
- Mapk10 (25272): mitogen-activated protein kinase 10 isoform 2 [K04440; EC 2.7.11.24]
- Mapk9 (50658): mitogen-activated protein kinase 9 isoform 2 [K04440; EC 2.7.11.24]
- Mapk13 (29513): mitogen-activated protein kinase 13 [K04441; EC 2.7.11.24]
- Mapk12 (60352): mitogen-activated protein kinase 12 [K04441; EC 2.7.11.24]
- Mapk11 (689314): mitogen-activated protein kinase 11 [K04441; EC 2.7.11.24]
- Mapk14 (81649): mitogen-activated protein kinase 14 [K04441; EC 2.7.11.24]
- Jun (24516): transcription factor AP-1 [K04448]
- Akt1 (24185): RAC-alpha serine/threonine-protein kinase [K04456; EC 2.7.11.1]
- Akt2 (25233): RAC-beta serine/threonine-protein kinase [K04456; EC 2.7.11.1]
- Akt3 (29414): RAC-gamma serine/threonine-protein kinase [K04456; EC 2.7.11.1]
- Chuk (309361): inhibitor of nuclear factor kappa-B kinase subunit alpha [K04467; EC 2.7.11.10]
- Smad2 (29357): mothers against decapentaplegic homolog 2 [K04500]
- Il1b (24494): interleukin-1 beta [K04519]
- Gnao1 (50664): guanine nucleotide-binding protein G(o) subunit alpha [K04534]
- Gnai3 (25643): guanine nucleotide-binding protein G(i) subunit alpha [K04630]
- Gnai1 (25686): guanine nucleotide-binding protein G(i) subunit alpha-1 [K04630]
- Gnai2 (81664): guanine nucleotide-binding protein G(i) subunit alpha-2 [K04630]
- Gnas (24896): SCG6 (secretogranin VI) isoform SCG6 precursor [K04632]
- Gnal (24611): guanine nucleotide-binding protein G(olf) subunit alpha [K04633]
- Gnaq (81666): guanine nucleotide-binding protein G(q) subunit alpha [K04634]
- Gna11 (81662): guanine nucleotide-binding protein subunit alpha-11 [K04635]
- Gna14 (309242): guanine nucleotide-binding protein subunit alpha-14 [K04636]
- Gna15 (89788): guanine nucleotide-binding protein subunit alpha-15 [K04637]
- Tgfbr1 (29591): TGF-beta receptor type-1 precursor [K04674; EC 2.7.11.30]
- Ifng (25712): interferon gamma precursor [K04687]
- Cflar (117279): CASP8 and FADD-like apoptosis regulator isoform 1 [K04724]
- Myd88 (301059): myeloid differentiation primary response protein MyD88 [K04729]
- Irak1 (363520): interleukin-1 receptor-associated kinase 1 [K04730; EC 2.7.11.1]
- Irak4 (300177): interleukin-1 receptor-associated kinase 4 [K04733; EC 2.7.11.1]
- Nfkbia (25493): NF-kappa-B inhibitor alpha [K04734]
- Rela (309165): transcription factor p65 [K04735]
- Ifngr1 (116465): interferon gamma receptor 1 precursor [K05132]
- Ifngr2 (360697): interferon gamma receptor 2 precursor [K05133]
- Il6 (24498): interleukin-6 precursor [K05405]
- Il12a (84405): interleukin-12 subunit alpha precursor [K05406]
- Ccl3 (25542): C-C motif chemokine 3 precursor [K05408]
- Ifnb1 (24481): interferon beta precursor [K05415]
- Il12b (64546): interleukin-12 subunit beta precursor [K05425]
- Il2 (116562): interleukin-2 precursor [K05429]
- Il10 (25325): interleukin-10 precursor [K05443]
- Ticam1 (363328): TIR domain-containing adapter molecule 1 isoform X1 [K05842]
- Plcb1 (24654): 1-phosphatidylinositol 4,5-bisphosphate phosphodiesterase beta-1 [K05858; EC 3.1.4.11]
- Plcb4 (25031): 1-phosphatidylinositol 4,5-bisphosphate phosphodiesterase beta-4 [K05858; EC 3.1.4.11]
- Plcb3 (29322): 1-phosphatidylinositol 4,5-bisphosphate phosphodiesterase beta-3 [K05858; EC 3.1.4.11]
- Plcb2 (85240): 1-phosphatidylinositol 4,5-bisphosphate phosphodiesterase beta-2 [K05858; EC 3.1.4.11]
- Cd3d (25710): T-cell surface glycoprotein CD3 delta chain precursor [K06450]
- Cd3e (315609): T-cell surface glycoprotein CD3 epsilon chain precursor [K06451]
- Cd3g (300678): T-cell surface glycoprotein CD3 gamma chain precursor [K06452]
- Cd247 (25300): T-cell surface glycoprotein CD3 zeta chain isoform 2 precursor [K06453]
- Ikbkb (84351): inhibitor of nuclear factor kappa-B kinase subunit beta [K07209; EC 2.7.11.10]
- Ikbkg (309295): NF-kappa-B essential modulator [K07210]
- Adcy1 (305509): adenylate cyclase type 1 [K08041; EC 4.6.1.1]
- Calr (64202): calreticulin precursor [K08057]
- Calr4 (689537): calreticulin isoform X1 [K08057]
- Tlr2 (310553): toll-like receptor 2 precursor [K10159]
- Tlr4 (29260): toll-like receptor 4 precursor [K10160]
- Tlr9 (338457): toll-like receptor 9 precursor [K10161]
- Tlr6 (305353): toll-like receptor 6 [K10169]
- Ccl5 (81780): C-C motif chemokine 5 precursor [K12499]
- Nos2 (24599): nitric oxide synthase, inducible [K13241; EC 1.14.13.39]
- Tgfb1 (59086): transforming growth factor beta-1 proprotein precursor [K13375]
- Tgfb2 (81809): transforming growth factor beta-2 proprotein precursor [K13376]
- Tgfb3 (25717): transforming growth factor beta-3 proprotein preproprotein [K13377]
- Ccl2 (24770): C-C motif chemokine 2 precursor [K14624]
- Ccl12 (287562): chemokine (C-C motif) ligand 12 precursor [K14624]
